# Protein translocation > chloroplast > thylakoid membrane Tat translocation system > component cpTatB

Organism: Physcomitrium patens
Source: MapMan bin assignment (MapMan store resource 542)

Genes assigned to this bin (3):
- pp3c16_8830v3.1
- pp3c5_19450v3.1
- pp3c5_19453v3.1

Identifier: 23.1.6.2
Parent bin: Protein translocation > chloroplast > thylakoid membrane Tat translocation system
